A KEGG organism pathway
Organism: Fusarium musae (Eukaryotes > Fungi > Ascomycetes > Sordariomycetes)
Derived from the reference map by orthology, which does not show that the pathway is active here.

Reaction sequence 1
Step 1: D-Mannose => D-Mannose 6-phosphate. ATP + D-Mannose <=> ADP + D-Mannose 6-phosphate (R01326, EC 2.7.1.1). Catalysed by hexokinase: J7337_001039, J7337_002008, J7337_008250, J7337_008411, J7337_013159.
Step 2: D-Mannose 6-phosphate <=> D-Mannose 1-phosphate (R01818, EC 5.4.2.8). Catalysed by phosphomannomutase: PMM1 (J7337_002892), J7337_013587.
Step 3: D-Mannose 1-phosphate => GDP-mannose. GTP + D-Mannose 1-phosphate <=> Diphosphate + GDP-mannose (R00885, EC 2.7.7.13). Catalysed by mannose-1-phosphate guanylyltransferase: J7337_004270, MPG1 (J7337_008249).

Further reactions
- D-Fructose 6-phosphate <=> D-Mannose 6-phosphate. D-Mannose 6-phosphate <=> D-Fructose 6-phosphate (R00772, EC 5.3.1.8). Catalysed by mannose-6-phosphate isomerase: J7337_004254, J7337_011961.
- GDP-mannose => GDP-4-dehydro-6-deoxy-D-mannose. GDP-mannose <=> GDP-4-dehydro-6-deoxy-D-mannose + H2O (R00888, EC 4.2.1.47). Catalysed by GDPmannose 4,6-dehydratase: J7337_001997.
- D-Fructose => D-Fructose 6-phosphate. ATP + D-Fructose <=> ADP + D-Fructose 6-phosphate (R00760, EC 2.7.1.1). Catalysed by hexokinase: J7337_001039, J7337_002008, J7337_008250, J7337_008411, J7337_013159.
- D-Fructose 6-phosphate => D-Fructose 1,6-bisphosphate. ATP + D-Fructose 6-phosphate <=> ADP + D-Fructose 1,6-bisphosphate (R00756, EC 2.7.1.11). Catalysed by 6-phosphofructokinase 1: J7337_004017.
- D-Fructose 1,6-bisphosphate => D-Fructose 6-phosphate. D-Fructose 1,6-bisphosphate + H2O <=> D-Fructose 6-phosphate + Orthophosphate (R00762, EC 3.1.3.11). Catalysed by fructose-1,6-bisphosphatase I: J7337_003837.
- D-Fructose 1,6-bisphosphate <=> D-Glyceraldehyde 3-phosphate. D-Fructose 1,6-bisphosphate <=> Glycerone phosphate + D-Glyceraldehyde 3-phosphate (R01068, EC 4.1.2.13). Catalysed by fructose-bisphosphate aldolase, class II: J7337_005468, J7337_010368, J7337_010547.
- D-Glyceraldehyde 3-phosphate <=> Glycerone phosphate (R01015, EC 5.3.1.1). Catalysed by triosephosphate isomerase (TIM): TPI1 (J7337_002367).
- D-Fructose 6-phosphate => beta-D-Fructose 2,6-bisphosphate. ATP + D-Fructose 6-phosphate <=> ADP + beta-D-Fructose 2,6-bisphosphate (R13202, EC 2.7.1.105). Catalysed by 6-phosphofructo-2-kinase: J7337_000436.
- beta-D-Fructose 2,6-bisphosphate => D-Fructose 6-phosphate. beta-D-Fructose 2,6-bisphosphate + H2O <=> D-Fructose 6-phosphate + Orthophosphate (R00763, EC 3.1.3.46). Catalysed by 6-phosphofructo-2-kinase / fructose-2,6-biphosphatase 2: J7337_011813; 6-phosphofructo-2-kinase / fructose-2,6-biphosphatase 4: J7337_003011.
- D-Fructose 1-phosphate <=> Glycerone phosphate + D-Glyceraldehyde (R02568, EC 4.1.2.13). Catalysed by fructose-bisphosphate aldolase, class II: J7337_005468, J7337_010368, J7337_010547.
- D-Glyceraldehyde => D-Glyceraldehyde 3-phosphate. ATP + D-Glyceraldehyde <=> ADP + D-Glyceraldehyde 3-phosphate (R01059, EC 2.7.1.28). Catalysed by triose/dihydroxyacetone kinase / FAD-AMP lyase (cyclizing): J7337_002794, J7337_010366, J7337_011510.
- 1,4-beta-D-Mannan => D-Mannose. 1,4-beta-D-Mannan + (n-1) H2O <=> n D-Mannose (R01332, EC 3.2.1.78). Catalysed by mannan endo-1,4-beta-mannosidase: J7337_003271, J7337_003482, J7337_007760.
- Fructan => D-Fructose. Fructan(n+1) + H2O <=> D-Fructose + Fructan(n) (R00879, EC 3.2.1.80). Catalysed by fructan beta-fructosidase: J7337_011350.
- L-Rhamnofuranose => L-Rhamnono-1,4-lactone. L-Rhamnofuranose + NAD+ <=> L-Rhamnono-1,4-lactone + NADH + H+ (R03942, EC 1.1.1.173). Catalysed by L-rhamnose 1-dehydrogenase: J7337_005520.
- L-Rhamnono-1,4-lactone => L-Rhamnonate. L-Rhamnono-1,4-lactone + H2O <=> L-Rhamnonate (R03772, EC 3.1.1.65). Catalysed by L-rhamnono-1,4-lactonase: J7337_003420, J7337_005764.
- L-Rhamnonate => 2-Dehydro-3-deoxy-L-rhamnonate. L-Rhamnonate <=> 2-Dehydro-3-deoxy-L-rhamnonate + H2O (R03774, EC 4.2.1.90). Catalysed by L-rhamnonate dehydratase: J7337_005521.
- 2-Dehydro-3-deoxy-L-rhamnonate => (S)-Lactaldehyde. 2-Dehydro-3-deoxy-L-rhamnonate <=> (S)-Lactaldehyde + Pyruvate (R02261, EC 4.1.2.53). Catalysed by 2-keto-3-deoxy-L-rhamnonate aldolase: J7337_005910, J7337_010252.
- ADP-mannose => D-Mannose 1-phosphate. ADP-mannose + H2O <=> AMP + D-Mannose 1-phosphate (R02677, EC 3.6.1.21). Catalysed by ADP-sugar diphosphatase: J7337_001746.
- D-Sorbitol <=> D-Fructose. D-Sorbitol + NAD+ <=> D-Fructose + NADH + H+ (R00875, EC 1.1.1.14). Catalysed by L-iditol 2-dehydrogenase: J7337_004156, J7337_008890.
- D-Allose 6-phosphate <=> D-Allulose 6-phosphate (R09030, EC 5.3.1.6). Catalysed by ribose 5-phosphate isomerase B: DERI2 (J7337_010369).
- L-Sorbose => D-Sorbitol. D-Sorbitol + NADP+ <=> L-Sorbose + NADPH + H+ (R07346, EC 1.1.1.289). Catalysed by sorbose reductase: J7337_010981, J7337_011714, LXR1 (J7337_003524).
- L-Rhamnose => L-Rhamnono-1,4-lactone. L-Rhamnose + NADP+ <=> L-Rhamnono-1,4-lactone + NADPH + H+ (R10788, EC 1.1.1.377, 1.1.1.378). Catalysed by L-rhamnose 1-dehydrogenase: J7337_005520.
- L-Rhamnose => L-Rhamnono-1,4-lactone. L-Rhamnose + NAD+ <=> L-Rhamnono-1,4-lactone + NADH + H+ (R10995, EC 1.1.1.378). Catalysed by L-rhamnose 1-dehydrogenase: J7337_005520.
- D-Mannitol 1-phosphate <=> D-Fructose 6-phosphate. D-Mannitol 1-phosphate + NAD+ <=> D-Fructose 6-phosphate + NADH + H+ (R00758, EC 1.1.1.17). Catalysed by mannitol-1-phosphate 5-dehydrogenase: J7337_006487.
- Mannitol <=> D-Fructose. Mannitol + NAD+ <=> D-Fructose + NADH + H+ (R00868, EC 1.1.1.67). Catalysed by mannitol 2-dehydrogenase: J7337_012653.
- Mannitol <=> D-Fructose. Mannitol + NADP+ <=> D-Fructose + NADPH + H+ (R00870, EC 1.1.1.138). Catalysed by mannitol 2-dehydrogenase (NADP+): LXR1.

Compounds on the reference map, across all species
D-Fructose 6-phosphate; D-Fructose; GDP-mannose; Glycerone phosphate; D-Glyceraldehyde 3-phosphate; D-Mannose; (S)-Lactate; L-Sorbose; alpha-D-Glucose; D-Mannose 6-phosphate; GDP-L-fucose; D-Fructose 1,6-bisphosphate; Mannitol; (S)-Lactaldehyde; Mannan; L-Rhamnose; D-Glyceraldehyde; D-Mannose 1-phosphate; D-Mannitol 1-phosphate; beta-D-Fructose 2,6-bisphosphate; D-Sorbitol; L-Rhamnulose; GDP-D-mannuronate; L-Fucose; D-Fructose 1-phosphate; Sorbitol 6-phosphate; L-Fuculose 1-phosphate; L-Rhamnulose 1-phosphate; GDP-4-dehydro-6-deoxy-D-mannose; Fructan; D-Allose; L-Fuconate; L-Fuculose; (Alginate)n; L-Rhamnonate; L-Rhamnofuranose; 1,4-beta-D-Mannan; Sorbose 1-phosphate; D-Allose 6-phosphate; GDP-6-deoxy-D-talose; L-Fucose 1-phosphate; L-Rhamnono-1,4-lactone; GDP-6-deoxy-D-mannose; beta-D-Fructose 2-phosphate; 2-Dehydro-3-deoxy-L-fuconate; 2-Dehydro-3-deoxy-L-rhamnonate; (beta-D-Mannuronate)n; Oligouronide with 4-deoxy-alpha-L-erythro-hex-4-enopyranuronosyl group; ADP-mannose; 2-(alpha-D-Mannosyl)-3-phosphoglycerate; 2-O-(alpha-D-Mannosyl)-D-glycerate; L-Fucono-1,5-lactone; D-Allulose 6-phosphate; 2,4-Diketo-3-deoxy-L-fuconate; beta-L-Fucopyranose

The pathway described above: Fructose and mannose metabolism - Fusarium musae
KEGG pathway fmu00051
Class: Metabolism > Carbohydrate metabolism

Modules complete in this genome
- GDP-Man biosynthesis, Man => GDP-Man (M01015)
- GDP-Man biosynthesis, Fru-6P => GDP-Man (M01000)

Related pathways
- Glycolysis / Gluconeogenesis; Galactose metabolism; Ascorbate and aldarate metabolism; N-Glycan biosynthesis; Amino sugar and nucleotide sugar metabolism; Pyruvate metabolism
